A KEGG organism pathway
Organism: Asterias amurensis (Northern Pacific seastar) (Eukaryotes > Animals > other Deuterostomes > Echinoderms)
The steps and any description are KEGG's general ones. This genome's genes are matched to them by orthology.
Only part of this genome's gene assignments is listed here.

## Reaction sequence 1 (genes listed for only part of it)
Step 1: Acetyl-CoA <=> Malonyl-CoA. ATP + Acetyl-CoA + HCO3- <=> ADP + Orthophosphate + Malonyl-CoA (R00742, EC 6.4.1.2). Catalysed by acetyl-CoA carboxylase / biotin carboxylase 1: 139954219.
Step 2: Malonyl-CoA => Malonyl-[acyl-carrier protein]. Malonyl-CoA + Acyl-carrier protein <=> CoA + Malonyl-[acyl-carrier protein] (R01626, EC 2.3.1.39). Catalysed by [acyl-carrier-protein] S-malonyltransferase: 139935054.
Step 3: From the substrate of step 1: Acetyl-CoA => Acetyl-[acyl-carrier protein]. Reaction R01624.
Step 4: Acetyl-[acyl-carrier protein] + Malonyl-[acyl-carrier protein] => Acetoacetyl-[acp]. Acetyl-[acyl-carrier protein] + Malonyl-[acyl-carrier protein] <=> Acetoacetyl-[acp] + CO2 + Acyl-carrier protein (R04355, EC 2.3.1.179). Catalysed by 3-oxoacyl-[acyl-carrier-protein] synthase II: 139951691.

## Further reactions
(3R)-3-Hydroxybutanoyl-[acyl-carrier protein] <=> But-2-enoyl-[acyl-carrier protein]. (3R)-3-Hydroxybutanoyl-[acyl-carrier protein] <=> But-2-enoyl-[acyl-carrier protein] + H2O (R04428, EC 4.2.1.-). Catalysed by 3-hydroxyacyl-thioester dehydratase, animal type: 139954583.
But-2-enoyl-[acyl-carrier protein] <=> Butyryl-[acp]. Butyryl-[acp] + NADP+ <=> But-2-enoyl-[acyl-carrier protein] + NADPH + H+ (R04430, EC 1.3.1.-). Catalysed by mitochondrial enoyl-[acyl-carrier protein] reductase / trans-2-enoyl-CoA reductase: 139952148.
Butyryl-[acp] + Malonyl-[acyl-carrier protein] => 3-Oxohexanoyl-[acp]. Butyryl-[acp] + Malonyl-[acyl-carrier protein] <=> 3-Oxohexanoyl-[acp] + CO2 + Acyl-carrier protein (R04952, EC 2.3.1.179). Catalysed by 3-oxoacyl-[acyl-carrier-protein] synthase II: 139951691.
(3R)-3-Hydroxyhexanoyl-[acyl-carrier protein] <=> trans-Hex-2-enoyl-[acp]. (3R)-3-Hydroxyhexanoyl-[acyl-carrier protein] <=> trans-Hex-2-enoyl-[acp] + H2O (R04954, EC 4.2.1.-). Catalysed by 3-hydroxyacyl-thioester dehydratase, animal type: 139954583.
trans-Hex-2-enoyl-[acp] <=> Hexanoyl-[acp]. Hexanoyl-[acp] + NADP+ <=> trans-Hex-2-enoyl-[acp] + NADPH + H+ (R04956, EC 1.3.1.-). Catalysed by mitochondrial enoyl-[acyl-carrier protein] reductase / trans-2-enoyl-CoA reductase: 139952148.
Hexanoyl-[acp] + Malonyl-[acyl-carrier protein] => 3-Oxooctanoyl-[acp]. Hexanoyl-[acp] + Malonyl-[acyl-carrier protein] <=> 3-Oxooctanoyl-[acp] + CO2 + Acyl-carrier protein (R04957, EC 2.3.1.179). Catalysed by 3-oxoacyl-[acyl-carrier-protein] synthase II: 139951691.
(3R)-3-Hydroxyoctanoyl-[acyl-carrier protein] <=> trans-Oct-2-enoyl-[acp]. (3R)-3-Hydroxyoctanoyl-[acyl-carrier protein] <=> trans-Oct-2-enoyl-[acp] + H2O (R04537, EC 4.2.1.-). Catalysed by 3-hydroxyacyl-thioester dehydratase, animal type: 139954583.
trans-Oct-2-enoyl-[acp] <=> Octanoyl-[acp]. Octanoyl-[acp] + NADP+ <=> trans-Oct-2-enoyl-[acp] + NADPH + H+ (R04959, EC 1.3.1.-). Catalysed by mitochondrial enoyl-[acyl-carrier protein] reductase / trans-2-enoyl-CoA reductase: 139952148.
Octanoyl-[acp] + Malonyl-[acyl-carrier protein] => 3-Oxodecanoyl-[acp]. Octanoyl-[acp] + Malonyl-[acyl-carrier protein] <=> 3-Oxodecanoyl-[acp] + CO2 + Acyl-carrier protein (R04960, EC 2.3.1.179). Catalysed by 3-oxoacyl-[acyl-carrier-protein] synthase II: 139951691.
(3R)-3-Hydroxydecanoyl-[acyl-carrier protein] <=> trans-Dec-2-enoyl-[acp]. (3R)-3-Hydroxydecanoyl-[acyl-carrier protein] <=> trans-Dec-2-enoyl-[acp] + H2O (R04535, EC 4.2.1.-). Catalysed by 3-hydroxyacyl-thioester dehydratase, animal type: 139954583.
trans-Dec-2-enoyl-[acp] <=> Decanoyl-[acp]. Decanoyl-[acp] + NADP+ <=> trans-Dec-2-enoyl-[acp] + NADPH + H+ (R04962, EC 1.3.1.-). Catalysed by mitochondrial enoyl-[acyl-carrier protein] reductase / trans-2-enoyl-CoA reductase: 139952148.
Decanoyl-[acp] + Malonyl-[acyl-carrier protein] => 3-Oxododecanoyl-[acp]. Decanoyl-[acp] + Malonyl-[acyl-carrier protein] <=> 3-Oxododecanoyl-[acp] + CO2 + Acyl-carrier protein (R04963, EC 2.3.1.179). Catalysed by 3-oxoacyl-[acyl-carrier-protein] synthase II: 139951691.
(3R)-3-Hydroxydodecanoyl-[acyl-carrier protein] <=> trans-Dodec-2-enoyl-[acp]. (3R)-3-Hydroxydodecanoyl-[acyl-carrier protein] <=> trans-Dodec-2-enoyl-[acp] + H2O (R04965, EC 4.2.1.-). Catalysed by 3-hydroxyacyl-thioester dehydratase, animal type: 139954583.
trans-Dodec-2-enoyl-[acp] <=> Dodecanoyl-[acyl-carrier protein]. Dodecanoyl-[acyl-carrier protein] + NADP+ <=> trans-Dodec-2-enoyl-[acp] + NADPH + H+ (R04725, EC 1.3.1.-). Catalysed by mitochondrial enoyl-[acyl-carrier protein] reductase / trans-2-enoyl-CoA reductase: 139952148.
Dodecanoyl-[acyl-carrier protein] + Malonyl-[acyl-carrier protein] => 3-Oxotetradecanoyl-[acp]. Dodecanoyl-[acyl-carrier protein] + Malonyl-[acyl-carrier protein] <=> 3-Oxotetradecanoyl-[acp] + CO2 + Acyl-carrier protein (R04726, EC 2.3.1.179). Catalysed by 3-oxoacyl-[acyl-carrier-protein] synthase II: 139951691.
(3R)-3-Hydroxytetradecanoyl-[acyl-carrier protein] <=> trans-Tetradec-2-enoyl-[acp]. (3R)-3-Hydroxytetradecanoyl-[acyl-carrier protein] <=> trans-Tetradec-2-enoyl-[acp] + H2O (R04568, EC 4.2.1.-). Catalysed by 3-hydroxyacyl-thioester dehydratase, animal type: 139954583.
trans-Tetradec-2-enoyl-[acp] <=> Tetradecanoyl-[acp]. Tetradecanoyl-[acp] + NADP+ <=> trans-Tetradec-2-enoyl-[acp] + NADPH + H+ (R04967, EC 1.3.1.-). Catalysed by mitochondrial enoyl-[acyl-carrier protein] reductase / trans-2-enoyl-CoA reductase: 139952148.
Tetradecanoyl-[acp] + Malonyl-[acyl-carrier protein] => 3-Oxohexadecanoyl-[acp]. Tetradecanoyl-[acp] + Malonyl-[acyl-carrier protein] <=> 3-Oxohexadecanoyl-[acp] + CO2 + Acyl-carrier protein (R04968, EC 2.3.1.179). Catalysed by 3-oxoacyl-[acyl-carrier-protein] synthase II: 139951691.
(3R)-3-Hydroxypalmitoyl-[acyl-carrier protein] <=> trans-Hexadec-2-enoyl-[acp]. (3R)-3-Hydroxypalmitoyl-[acyl-carrier protein] <=> trans-Hexadec-2-enoyl-[acp] + H2O (R04544, EC 4.2.1.-). Catalysed by 3-hydroxyacyl-thioester dehydratase, animal type: 139954583.
trans-Hexadec-2-enoyl-[acp] <=> Hexadecanoyl-[acp]. Hexadecanoyl-[acp] + NADP+ <=> trans-Hexadec-2-enoyl-[acp] + NADPH + H+ (R04970, EC 1.3.1.-). Catalysed by mitochondrial enoyl-[acyl-carrier protein] reductase / trans-2-enoyl-CoA reductase: 139952148.
Hexadecanoic acid => Palmitoyl-CoA. ATP + Hexadecanoic acid + CoA <=> AMP + Palmitoyl-CoA + Diphosphate (R01280, EC 6.2.1.3). Catalysed by long-chain-fatty-acid---CoA ligase: 139953050; long-chain-fatty-acid---CoA ligase: 139941384.
Acyl-[acyl-carrier protein] + Malonyl-[acyl-carrier protein] => 3-Oxoacyl-[acyl-carrier protein]. Acyl-[acyl-carrier protein] + Malonyl-[acyl-carrier protein] <=> 3-Oxoacyl-[acyl-carrier protein] + CO2 + Acyl-carrier protein (R02768, EC 2.3.1.179). Catalysed by 3-oxoacyl-[acyl-carrier-protein] synthase II: 139951691.
(3R)-3-Hydroxyacyl-[acyl-carrier protein] <=> trans-2,3-Dehydroacyl-[acyl-carrier protein]. (3R)-3-Hydroxyacyl-[acyl-carrier protein] <=> trans-2,3-Dehydroacyl-[acyl-carrier protein] + H2O (R10208, EC 4.2.1.-). Catalysed by 3-hydroxyacyl-thioester dehydratase, animal type: 139954583.
trans-2,3-Dehydroacyl-[acyl-carrier protein] <=> Acyl-[acyl-carrier protein]. Acyl-[acyl-carrier protein] + NADP+ <=> trans-2,3-Dehydroacyl-[acyl-carrier protein] + NADPH + H+ (R01404, EC 1.3.1.-). Catalysed by mitochondrial enoyl-[acyl-carrier protein] reductase / trans-2-enoyl-CoA reductase: 139952148.
Hexadecanoyl-[acp] + Malonyl-[acyl-carrier protein] => 3-Oxostearoyl-[acp]. Hexadecanoyl-[acp] + Malonyl-[acyl-carrier protein] <=> 3-Oxostearoyl-[acp] + Acyl-carrier protein + CO2 (R07762, EC 2.3.1.179). Catalysed by 3-oxoacyl-[acyl-carrier-protein] synthase II: 139951691.
Octanoyl-[acp] => Octanoic acid. Octanoyl-[acp] + H2O <=> Acyl-carrier protein + Octanoic acid (R08157, EC 3.1.2.21). Catalysed by medium-chain acyl-[acyl-carrier-protein] hydrolase: 139949261.
Decanoyl-[acp] => Decanoic acid. Decanoyl-[acp] + H2O <=> Acyl-carrier protein + Decanoic acid (R08158, EC 3.1.2.21). Catalysed by medium-chain acyl-[acyl-carrier-protein] hydrolase: 139949261.
Dodecanoyl-[acyl-carrier protein] => Dodecanoic acid. Dodecanoyl-[acyl-carrier protein] + H2O <=> Acyl-carrier protein + Dodecanoic acid (R04014, EC 3.1.2.21). Catalysed by medium-chain acyl-[acyl-carrier-protein] hydrolase: 139949261.
Long-chain fatty acid => Long-chain acyl-CoA. ATP + Long-chain fatty acid + CoA <=> AMP + Diphosphate + Long-chain acyl-CoA (R00390, EC 6.2.1.3). Catalysed by long-chain-fatty-acid---CoA ligase: 139953050; long-chain-fatty-acid---CoA ligase: 139941384.
Malonate => Malonyl-CoA. ATP + Malonate + CoA <=> AMP + Diphosphate + Malonyl-CoA (R12300, EC 6.2.1.76, 6.2.1.-). Catalysed by malonyl-CoA/methylmalonyl-CoA synthetase: 139934636.
Long-chain acyl-[acyl-carrier protein] => Long-chain fatty acid. Long-chain acyl-[acyl-carrier protein] + H2O <=> Acyl-carrier protein + Long-chain fatty acid (R12329, EC 3.1.2.21). Catalysed by medium-chain acyl-[acyl-carrier-protein] hydrolase: 139949261.

## Other genes on the map
139948247: 17beta-estradiol 17-dehydrogenase / 3alpha(17beta)-hydroxysteroid dehydrogenase (NAD+) / 3-oxoacyl-[acyl-carrier protein] reductase alpha subunit [K13370; EC 1.1.1.62, 1.1.1.239]

This pathway is Fatty acid biosynthesis - Asterias amurensis (Northern Pacific seastar).
KEGG pathway aamu00061
Class: Metabolism > Lipid metabolism

## Modules complete in this genome
beta-Oxidation, acyl-CoA synthesis (M00086)
